# LGR6
Organism: Ovis aries

Ligands in cell-cell communication lists:
1. RSPO1: listed by ConnectomeDB2025; inferred from the human pair; PMID 21727895
2. RSPO2: listed by ConnectomeDB2025; inferred from the human pair; PMID 21727895
3. RSPO3: listed by ConnectomeDB2025; inferred from the human pair; PMID 21727895
4. RSPO4: listed by ConnectomeDB2025; inferred from the human pair; PMID 21727895